Selenocompound metabolism - Vairimorpha ceranae
KEGG pathway nce00450
Organism: Vairimorpha ceranae (Eukaryotes > Fungi > Fungi incertae sedis > Microsporidia)
The steps and any description are KEGG's general ones. This genome's genes are matched to them by orthology.
Class: Metabolism > Metabolism of other amino acids

## Reactions
L-Selenomethionine => Selenomethionyl-tRNA(Met). ATP + L-Selenomethionine + tRNA(Met) <=> AMP + Diphosphate + Selenomethionyl-tRNA(Met) (R04773, EC 6.1.1.10). Catalysed by methionyl-tRNA synthetase: NCER_101052.
Selenite => Hydrogen selenide. Hydrogen selenide + 3 NADP+ + 3 H2O <=> Selenite + 3 NADPH + 5 H+ (R03596, EC 1.8.1.9). Catalysed by thioredoxin reductase (NADPH): NCER_101513.
Methylselenic acid => Methaneselenol. 2 NADPH + 2 H+ + Methylselenic acid <=> 2 NADP+ + 2 H2O + Methaneselenol (R09372, EC 1.8.1.9). Catalysed by thioredoxin reductase (NADPH): NCER_101513.
